thiamin diphosphate biosynthesis III (Staphylococcus)

Organism: Streptococcus pneumoniae Taiwan19F-14
Source: SPNE487213Cyc 17.0 (computationally predicted pathway/genome database)

Identifier: PWY-6907
Synonyms: vitamin B1 biosynthesis III
Pathway class: Thiamin Biosynthesis
Linked pathways: 4-amino-2-methyl-5-diphosphomethylpyrimidine -> 4-amino-2-methyl-5-diphosphomethylpyrimidine biosynthesis
Evidence: computational

Reactions in order:
1. 2-(2-carboxy-4-methylthiazol-5-yl)ethyl phosphate + 4-amino-2-methyl-5-diphosphomethylpyrimidine + 2 H+ => thiamin phosphate + CO2 + diphosphate (EC 2.5.1.3; RXN-12610)
   enzyme: thiamine-phosphate pyrophosphorylase, encoded by thiE (SPT_0741), thiE1 (SPT_0734); located in cytoplasm
2. thiamin phosphate + H2O => thiamin + phosphate (EC 3.1.3.2; RXNQT-4191)
   enzyme: thiamin monophosphate phosphatase, encoded by SPT_2023; located in cytoplasm; evidence: computational, PMID 15189570
3. thiamin + ATP => H+ + thiamin diphosphate + AMP (EC 2.7.6.2; THIAMIN-PYROPHOSPHOKINASE-RXN)
   enzyme: thiamine pyrophosphokinase, encoded by SPT_1961; located in cytoplasm

Genes (4): thiE, thiE1, SPT_2023, SPT_1961
